A KEGG organism pathway
Organism: Corynebacterium poyangense (Prokaryotes > Bacteria > Actinomycetota > Corynebacterium)
The steps and any description are KEGG's general ones. This genome's genes are matched to them by orthology.

Reaction sequence 1
(1) alpha-D-Galactose => alpha-D-Galactose 1-phosphate. ATP + alpha-D-Galactose <=> ADP + alpha-D-Galactose 1-phosphate (R01092, EC 2.7.1.6). Catalysed by galactokinase: galK (GP475_07080).
(2) alpha-D-Galactose 1-phosphate <=> UDP-alpha-D-galactose. UDP-glucose + alpha-D-Galactose 1-phosphate <=> D-Glucose 1-phosphate + UDP-alpha-D-galactose (R00955, EC 2.7.7.12). Catalysed by UDPglucose--hexose-1-phosphate uridylyltransferase: galT (GP475_07085).

Reaction sequence 2
(1) UDP-glucose <=> UDP-alpha-D-galactose (R00291, EC 5.1.3.2). Catalysed by UDP-glucose 4-epimerase: galE (GP475_06745).
(2) UDP-alpha-D-galactose <=> UDP-alpha-D-galactofuranose (R00505, EC 5.4.99.9). Catalysed by UDP-galactopyranose mutase: glf (GP475_11785).

Further reactions
D-Tagatose 6-phosphate <=> D-Tagatose 1,6-bisphosphate. D-Tagatose 6-phosphate + ATP <=> D-Tagatose 1,6-bisphosphate + ADP (R03236, EC 2.7.1.11). Catalysed by ATP-dependent phosphofructokinase / diphosphate-dependent phosphofructokinase: GP475_05075.
alpha-D-Glucose <=> alpha-D-Glucose 6-phosphate. ATP + alpha-D-Glucose <=> ADP + alpha-D-Glucose 6-phosphate (R01786, EC 2.7.1.2). Catalysed by glucokinase: GP475_07940, GP475_00360.
Sucrose => D-Glucose + D-Fructose. Sucrose + H2O <=> D-Fructose + D-Glucose (R00801, EC 3.2.1.10, 3.2.1.26). Catalysed by oligo-1,6-glucosidase: GP475_11500; beta-fructofuranosidase: GP475_04585.
Raffinose => Melibiose. Raffinose + H2O <=> Melibiose + D-Fructose (R02410, EC 3.2.1.26). Catalysed by beta-fructofuranosidase: GP475_04585.
Stachyose => D-Gal alpha 1->6D-Gal alpha 1->6D-Glucose. Stachyose + H2O <=> D-Gal alpha 1->6D-Gal alpha 1->6D-Glucose + D-Fructose (R03635, EC 3.2.1.26). Catalysed by beta-fructofuranosidase: GP475_04585.
D-Glucose 1-phosphate <=> UDP-glucose. UTP + D-Glucose 1-phosphate <=> Diphosphate + UDP-glucose (R00289, EC 2.7.7.9). Catalysed by UTP--glucose-1-phosphate uridylyltransferase: GP475_03890.
D-Glucose 1-phosphate <=> alpha-D-Glucose 6-phosphate (R00959, EC 5.4.2.2). Catalysed by phosphoglucomutase: GP475_09955.

Name of this pathway: Galactose metabolism - Corynebacterium poyangense
KEGG pathway cpoy00052
Class: Metabolism > Carbohydrate metabolism

Modules complete in this genome
UDP-Gal biosynthesis, Gal => UDP-Gal (M00554)
UDP-Galf biosynthesis, UDP-Glc => UDP-Galf (M01004)
